# Redox homeostasis > thiol-based redox regulation > thioredoxin activities > F-type thioredoxin

Organism: Ceratophyllum demersum
Source: MapMan bin assignment (PLAZA 5.0)

Genes assigned to this bin (4):
CDE06G0663, CDE02G0703, CDE05G1927, CDE05G1910

Identifier: 10.4.3.1
Parent bin: Redox homeostasis > thiol-based redox regulation > thioredoxin activities
